Organism: Avicennia marina
Source: MapMan bin assignment (PLAZA 5.0)

Genes assigned to this bin (1):
- MSTRG.16468

MapMan bin: Cell cycle organisation > mitosis and meiosis > sister chromatid separation > spindle assembly checkpoint machinery > checkpoint protein (MAD1)
Identifier: 13.3.4.5.3
Parent bin: Cell cycle organisation > mitosis and meiosis > sister chromatid separation > spindle assembly checkpoint machinery
